ARRB1
Organism: Homo sapiens

Predicted complexes listed under this subunit:
1. SAG, ARRB1 [hu.MAP2, hu.MAP3]